A KEGG organism pathway
Organism: Melampsora larici-populina (Eukaryotes > Fungi > Basidiomycetes > Pucciniomycetes)
Projected from a reference pathway through KEGG orthologs, so not all of it need apply to this organism.

Interactions and regulation (reference wiring, genes placed by orthology)
Key: -> activation, -| inhibition, => induced expression, =| repressed expression, --- binding, -+- dissociation, ..> indirect effect, -/- lost interaction, ... state change.
MELLADRAFT_39514 [VAMP4]/MELLADRAFT_45520 [VAMP4] -> MELLADRAFT_45416 [STX1B_2_3]/MELLADRAFT_49002 [STX1B_2_3]
MELLADRAFT_39514 [VAMP4]/MELLADRAFT_45520 [VAMP4] -> the complex of MELLADRAFT_100969 [STX16] + MELLADRAFT_41920 [VTI1]
MELLADRAFT_116460 [YKT6] -> MELLADRAFT_41920 [VTI1]
MELLADRAFT_34393 [BET1] -> the complex of MELLADRAFT_86574 [SEC22] + MELLADRAFT_39579 [GOSR2] + MELLADRAFT_86430 [STX5]
MELLADRAFT_86574 [SEC22] -> the complex of MELLADRAFT_118518 [SEC20] + MELLADRAFT_110427 [STX18]

Genes
MELLADRAFT_45416: hypothetical protein [K08486]
MELLADRAFT_49002: hypothetical protein [K08486]
MELLADRAFT_100969: hypothetical protein [K08489]
MELLADRAFT_86430: hypothetical protein [K08490]
MELLADRAFT_110427: hypothetical protein [K08492]
MELLADRAFT_41920: hypothetical protein [K08493]
MELLADRAFT_39579: hypothetical protein [K08496]
MELLADRAFT_118518: hypothetical protein [K08497]
MELLADRAFT_34393: hypothetical protein [K08504]
MELLADRAFT_39514: hypothetical protein [K08513]
MELLADRAFT_45520: hypothetical protein [K08513]
MELLADRAFT_72811: hypothetical protein [K08515]
MELLADRAFT_116460: hypothetical protein [K08516]
MELLADRAFT_86574: hypothetical protein [K08517]

This pathway is SNARE interactions in vesicular transport - Melampsora larici-populina.
KEGG pathway mlr04130
Class: Genetic Information Processing > Folding, sorting and degradation
